# Lipoic acid metabolism - Vibrio navarrensis
KEGG pathway vnv00785
Organism: Vibrio navarrensis (Prokaryotes > Bacteria > other Gammaproteobacteria > Vibrio)
The steps and any description are KEGG's general ones. This genome's genes are matched to them by orthology.
Only part of this genome's gene assignments is listed here.
Class: Metabolism > Metabolism of cofactors and vitamins

## Pyruvate oxidation, pyruvate => acetyl-CoA (module M00307, complete in this genome)
1) Pyruvate + Thiamin diphosphate => 2-(alpha-Hydroxyethyl)thiamine diphosphate. Pyruvate + Thiamin diphosphate <=> 2-(alpha-Hydroxyethyl)thiamine diphosphate + CO2 (R00014, EC 1.2.4.1). Catalysed by pyruvate dehydrogenase E1 component: aceE (IF132_18375).
2) 2-(alpha-Hydroxyethyl)thiamine diphosphate + Enzyme N6-(lipoyl)lysine <=> [Dihydrolipoyllysine-residue acetyltransferase] S-acetyldihydrolipoyllysine + Thiamin diphosphate (R03270, EC 1.2.4.1). Catalysed by pyruvate dehydrogenase E1 component: aceE.
3) [Dihydrolipoyllysine-residue acetyltransferase] S-acetyldihydrolipoyllysine => Acetyl-CoA + Enzyme N6-(dihydrolipoyl)lysine. Acetyl-CoA + Enzyme N6-(dihydrolipoyl)lysine <=> CoA + [Dihydrolipoyllysine-residue acetyltransferase] S-acetyldihydrolipoyllysine (R02569, EC 2.3.1.12). Catalysed by pyruvate dehydrogenase E2 component (dihydrolipoyllysine-residue acetyltransferase): aceF (IF132_18380).
Alternative to steps 1-3: Pyruvate => Acetyl-CoA. Pyruvate + CoA + NAD+ <=> Acetyl-CoA + CO2 + NADH + H+ (R00209, EC 1.2.1.104). Catalysed by pyruvate dehydrogenase E1 component: aceE; dihydrolipoyl dehydrogenase: lpdA (IF132_18385); pyruvate dehydrogenase E2 component (dihydrolipoyllysine-residue acetyltransferase): aceF.
4) Enzyme N6-(dihydrolipoyl)lysine <=> Enzyme N6-(lipoyl)lysine. Enzyme N6-(dihydrolipoyl)lysine + NAD+ <=> Enzyme N6-(lipoyl)lysine + NADH + H+ (R07618, EC 1.8.1.4). Catalysed by dihydrolipoyl dehydrogenase: lpdA.

## Lipoic acid biosynthesis, plants and bacteria, octanoyl-ACP => dihydrolipoyl-E2/H (module M00881, complete in this genome)
1) Octanoyl-[acp] => [Lipoyl-carrier protein E2]-N6-octanoyl-L-lysine. Octanoyl-[acp] + Lipoyl-carrier protein E2 <=> [Lipoyl-carrier protein E2]-N6-octanoyl-L-lysine + Acyl-carrier protein (R12427, EC 2.3.1.181). Catalysed by lipoyl(octanoyl) transferase: lipB (IF132_11745).
2) [Lipoyl-carrier protein E2]-N6-octanoyl-L-lysine => Enzyme N6-(dihydrolipoyl)lysine. [Lipoyl-carrier protein E2]-N6-octanoyl-L-lysine + [Fe-S] cluster scaffold protein carrying a [4Fe-4S]2+ cluster + 2 S-Adenosyl-L-methionine + 2 Reduced [2Fe-2S] ferredoxin + 8 H+ <=> Enzyme N6-(dihydrolipoyl)lysine + [Fe-S] cluster scaffold protein + 2 Hydrogen sulfide + 4 Fe2+ + 2 L-Methionine + 2 5'-Deoxyadenosine + 2 Oxidized [2Fe-2S] ferredoxin (R12423, EC 2.8.1.8). Catalysed by lipoyl synthase: lipA (IF132_11750).
3) From the substrate of step 1: Octanoyl-[acp] => [Glycine cleavage system H]-N6-octanoyl-L-lysine. Octanoyl-[acp] + Glycine cleavage system H <=> [Glycine cleavage system H]-N6-octanoyl-L-lysine + Acyl-carrier protein (R12428, EC 2.3.1.181). Catalysed by lipoyl(octanoyl) transferase: lipB.
4) [Glycine cleavage system H]-N6-octanoyl-L-lysine => Dihydrolipoylprotein. [Glycine cleavage system H]-N6-octanoyl-L-lysine + [Fe-S] cluster scaffold protein carrying a [4Fe-4S]2+ cluster + 2 S-Adenosyl-L-methionine + 2 Reduced [2Fe-2S] ferredoxin + 8 H+ <=> Dihydrolipoylprotein + [Fe-S] cluster scaffold protein + 2 Hydrogen sulfide + 4 Fe2+ + 2 L-Methionine + 2 5'-Deoxyadenosine + 2 Oxidized [2Fe-2S] ferredoxin (R12424, EC 2.8.1.8). Catalysed by lipoyl synthase: lipA.

## Glycine cleavage system (module M00621, complete in this genome)
1) Glycine + Lipoylprotein <=> [Protein]-S8-aminomethyldihydrolipoyllysine + CO2 (R03425, EC 1.4.4.2). Catalysed by glycine cleavage system P protein (glycine dehydrogenase): gcvP (IF132_03585).
2) [Protein]-S8-aminomethyldihydrolipoyllysine + Tetrahydrofolate <=> Dihydrolipoylprotein + 5,10-Methylenetetrahydrofolate + Ammonia (R04125, EC 2.1.2.10). Catalysed by glycine cleavage system T protein (aminomethyltransferase): gcvT (IF132_03605).
3) Dihydrolipoylprotein <=> Lipoylprotein. Dihydrolipoylprotein + NAD+ <=> Lipoylprotein + NADH + H+ (R03815, EC 1.8.1.4). Catalysed by dihydrolipoyl dehydrogenase: lpdA.
4) From the substrate of step 2: Glycine + Tetrahydrofolate => Ammonia + 5,10-Methylenetetrahydrofolate. Glycine + Tetrahydrofolate + NAD+ <=> 5,10-Methylenetetrahydrofolate + Ammonia + CO2 + NADH + H+ (R01221, EC 1.4.1.27). Catalysed by glycine cleavage system P protein (glycine dehydrogenase): gcvP; dihydrolipoyl dehydrogenase: lpdA; glycine cleavage system T protein (aminomethyltransferase): gcvT; glycine cleavage system H protein: gcvH (IF132_03590).

## Further reactions
2-Oxoglutarate + Thiamin diphosphate => 3-Carboxy-1-hydroxypropyl-ThPP. 2-Oxoglutarate + Thiamin diphosphate <=> 3-Carboxy-1-hydroxypropyl-ThPP + CO2 (R00621, EC 1.2.4.2). Catalysed by 2-oxoglutarate dehydrogenase E1 component: sucA (IF132_11060).
3-Carboxy-1-hydroxypropyl-ThPP + Enzyme N6-(lipoyl)lysine <=> [Dihydrolipoyllysine-residue succinyltransferase] S-succinyldihydrolipoyllysine + Thiamin diphosphate (R03316, EC 1.2.4.2). Catalysed by 2-oxoglutarate dehydrogenase E1 component: sucA.
Links Thiamin diphosphate + 3-Methyl-2-oxobutanoic acid and 2-Methyl-1-hydroxypropyl-ThPP. 3-Methyl-2-oxobutanoic acid + Thiamin diphosphate <=> 2-Methyl-1-hydroxypropyl-ThPP + CO2 (R07599, EC 1.2.4.4). Catalysed by 2-oxoisovalerate dehydrogenase E1 component subunit alpha: pdhA (IF132_05115); 2-oxoisovalerate dehydrogenase E1 component subunit beta: IF132_05120.
Links 2-Methyl-1-hydroxypropyl-ThPP + Enzyme N6-(lipoyl)lysine and Thiamin diphosphate + [Dihydrolipoyllysine-residue (2-methylpropanoyl)transferase] S-(2-methylpropanoyl)dihydrolipoyllysine. 2-Methyl-1-hydroxypropyl-ThPP + Enzyme N6-(lipoyl)lysine <=> [Dihydrolipoyllysine-residue (2-methylpropanoyl)transferase] S-(2-methylpropanoyl)dihydrolipoyllysine + Thiamin diphosphate (R07600, EC 1.2.4.4). Catalysed by 2-oxoisovalerate dehydrogenase E1 component subunit alpha: pdhA; 2-oxoisovalerate dehydrogenase E1 component subunit beta: IF132_05120.
Links Thiamin diphosphate + 4-Methyl-2-oxopentanoate and 3-Methyl-1-hydroxybutyl-ThPP. 4-Methyl-2-oxopentanoate + Thiamin diphosphate <=> 3-Methyl-1-hydroxybutyl-ThPP + CO2 (R07601, EC 1.2.4.4). Catalysed by 2-oxoisovalerate dehydrogenase E1 component subunit alpha: pdhA; 2-oxoisovalerate dehydrogenase E1 component subunit beta: IF132_05120.
Links 3-Methyl-1-hydroxybutyl-ThPP + Enzyme N6-(lipoyl)lysine and Thiamin diphosphate + [Dihydrolipoyllysine-residue (2-methylpropanoyl)transferase] S-(3-methylbutanoyl)dihydrolipoyllysine. 3-Methyl-1-hydroxybutyl-ThPP + Enzyme N6-(lipoyl)lysine <=> [Dihydrolipoyllysine-residue (2-methylpropanoyl)transferase] S-(3-methylbutanoyl)dihydrolipoyllysine + Thiamin diphosphate (R07602, EC 1.2.4.4). Catalysed by 2-oxoisovalerate dehydrogenase E1 component subunit alpha: pdhA; 2-oxoisovalerate dehydrogenase E1 component subunit beta: IF132_05120.
Links Thiamin diphosphate + (S)-3-Methyl-2-oxopentanoic acid and 2-Methyl-1-hydroxybutyl-ThPP. (S)-3-Methyl-2-oxopentanoic acid + Thiamin diphosphate <=> 2-Methyl-1-hydroxybutyl-ThPP + CO2 (R07603, EC 1.2.4.4). Catalysed by 2-oxoisovalerate dehydrogenase E1 component subunit alpha: pdhA; 2-oxoisovalerate dehydrogenase E1 component subunit beta: IF132_05120.
Links 2-Methyl-1-hydroxybutyl-ThPP + Enzyme N6-(lipoyl)lysine and Thiamin diphosphate + [Dihydrolipoyllysine-residue (2-methylpropanoyl)transferase] S-(2-methylbutanoyl)dihydrolipoyllysine. 2-Methyl-1-hydroxybutyl-ThPP + Enzyme N6-(lipoyl)lysine <=> [Dihydrolipoyllysine-residue (2-methylpropanoyl)transferase] S-(2-methylbutanoyl)dihydrolipoyllysine + Thiamin diphosphate (R07604, EC 1.2.4.4). Catalysed by 2-oxoisovalerate dehydrogenase E1 component subunit alpha: pdhA; 2-oxoisovalerate dehydrogenase E1 component subunit beta: IF132_05120.
[Dihydrolipoyllysine-residue succinyltransferase] S-glutaryldihydrolipoyllysine => Enzyme N6-(dihydrolipoyl)lysine + Glutaryl-CoA. Glutaryl-CoA + Enzyme N6-(dihydrolipoyl)lysine <=> CoA + [Dihydrolipoyllysine-residue succinyltransferase] S-glutaryldihydrolipoyllysine (R02571, EC 2.3.1.61). Catalysed by 2-oxoglutarate dehydrogenase E2 component (dihydrolipoamide succinyltransferase): odhB (IF132_11055).
[Dihydrolipoyllysine-residue succinyltransferase] S-succinyldihydrolipoyllysine => Succinyl-CoA + Enzyme N6-(dihydrolipoyl)lysine. Succinyl-CoA + Enzyme N6-(dihydrolipoyl)lysine <=> CoA + [Dihydrolipoyllysine-residue succinyltransferase] S-succinyldihydrolipoyllysine (R02570, EC 2.3.1.61). Catalysed by 2-oxoglutarate dehydrogenase E2 component (dihydrolipoamide succinyltransferase): odhB.

## Modules complete in this genome
Glycine cleavage system (M00621)
Pyruvate oxidation, pyruvate => acetyl-CoA (M00307)
Lipoic acid biosynthesis, plants and bacteria, octanoyl-ACP => dihydrolipoyl-E2/H (M00881)
